Organism: Chenopodium quinoa
Source: MapMan bin assignment (PLAZA 5.0)

Genes assigned to this bin (2):
- AUR62026716
- LOC110725867 (fructose-1,6-bisphosphatase, cytosolic)

MapMan bin: Carbohydrate metabolism > sucrose metabolism > biosynthesis > cytosolic fructose-1,6-bisphosphatase
Identifier: 3.1.2.3
Parent bin: Carbohydrate metabolism > sucrose metabolism > biosynthesis
